Glycine, serine and threonine metabolism - Natrinema pellirubrum
KEGG pathway npe00260
Organism: Natrinema pellirubrum (Prokaryotes > Archaea > Methanobacteriota > Natrinema)
Genes are placed on KEGG's reference pathway by orthology. The organism may not use every step.
Class: Metabolism > Amino acid metabolism

Serine is derived from 3-phospho-D-glycerate, an intermediate of glycolysis, and glycine is derived from serine. Threonine is an essential amino acid, which animals cannot synthesize. In bacteria and plants, threonine is derived from aspartate.

Threonine biosynthesis, aspartate => homoserine => threonine (module M00018, complete in this genome)
(1) L-Aspartate => 4-Phospho-L-aspartate. ATP + L-Aspartate <=> ADP + 4-Phospho-L-aspartate (R00480, EC 2.7.2.4). Catalysed by aspartate kinase: Natpe_0006.
(2) 4-Phospho-L-aspartate => L-Aspartate 4-semialdehyde. L-Aspartate 4-semialdehyde + Orthophosphate + NADP+ <=> 4-Phospho-L-aspartate + NADPH + H+ (R02291, EC 1.2.1.11). Catalysed by aspartate-semialdehyde dehydrogenase: Natpe_2241.
(3) L-Aspartate 4-semialdehyde <=> L-Homoserine. L-Homoserine + NAD+ <=> L-Aspartate 4-semialdehyde + NADH + H+ (R01773, EC 1.1.1.3). Catalysed by homoserine dehydrogenase: Natpe_0663. Alternatively: L-Homoserine + NADP+ <=> L-Aspartate 4-semialdehyde + NADPH + H+ (R01775, EC 1.1.1.3). Catalysed by homoserine dehydrogenase: Natpe_0663.
(4) L-Homoserine => O-Phospho-L-homoserine. ATP + L-Homoserine <=> ADP + O-Phospho-L-homoserine (R01771, EC 2.7.1.39). Catalysed by homoserine kinase: Natpe_0600.
(5) O-Phospho-L-homoserine => L-Threonine. O-Phospho-L-homoserine + H2O <=> L-Threonine + Orthophosphate (R01466, EC 4.2.3.1). Catalysed by threonine synthase: Natpe_0761, Natpe_0944, Natpe_3677.

Glycine cleavage system (module M00621, complete in this genome)
(1) Glycine + Lipoylprotein <=> [Protein]-S8-aminomethyldihydrolipoyllysine + CO2 (R03425, EC 1.4.4.2). Catalysed by glycine cleavage system P protein (glycine dehydrogenase) subunit 1: Natpe_1582; glycine cleavage system P protein (glycine dehydrogenase) subunit 2: Natpe_1583.
(2) [Protein]-S8-aminomethyldihydrolipoyllysine + Tetrahydrofolate <=> Dihydrolipoylprotein + 5,10-Methylenetetrahydrofolate + Ammonia (R04125, EC 2.1.2.10). Catalysed by glycine cleavage system T protein (aminomethyltransferase): Natpe_0431, Natpe_1564.
(3) Dihydrolipoylprotein => Lipoylprotein. Dihydrolipoylprotein + NAD+ <=> Lipoylprotein + NADH + H+ (R03815, EC 1.8.1.4). Catalysed by dihydrolipoyl dehydrogenase: Natpe_0223.
(4) From the substrate of step 2: Glycine + Tetrahydrofolate => Ammonia + 5,10-Methylenetetrahydrofolate. Glycine + Tetrahydrofolate + NAD+ <=> 5,10-Methylenetetrahydrofolate + Ammonia + CO2 + NADH + H+ (R01221, EC 1.4.1.27). Catalysed by glycine cleavage system P protein (glycine dehydrogenase) subunit 1: Natpe_1582; glycine cleavage system P protein (glycine dehydrogenase) subunit 2: Natpe_1583; dihydrolipoyl dehydrogenase: Natpe_0223; glycine cleavage system T protein (aminomethyltransferase): Natpe_0431, Natpe_1564; glycine cleavage system H protein: Natpe_1563.

Serine biosynthesis, glycerate-3P => serine (module M00020, partly present)
(1) 3-Phospho-D-glycerate <=> 3-Phosphonooxypyruvate. 3-Phospho-D-glycerate + NAD+ <=> 3-Phosphonooxypyruvate + NADH + H+ (R01513, EC 1.1.1.95). Catalysed by D-3-phosphoglycerate dehydrogenase / 2-oxoglutarate reductase: Natpe_0089.
(2) 3-Phosphonooxypyruvate <=> O-Phospho-L-serine. Reaction R04173. No gene is listed for this step.
(3) O-Phospho-L-serine => L-Serine. O-Phospho-L-serine + H2O <=> L-Serine + Orthophosphate (R00582, EC 3.1.3.3). Catalysed by phosphoserine phosphatase: Natpe_0092.

Further reactions
L-Aspartate 4-semialdehyde => L-2,4-Diaminobutanoate. L-Glutamate + L-Aspartate 4-semialdehyde <=> 2-Oxoglutarate + L-2,4-Diaminobutanoate (R06977, EC 2.6.1.76). Catalysed by diaminobutyrate-2-oxoglutarate transaminase: Natpe_0523, Natpe_0766, Natpe_3764.
Glycine <=> L-Serine. 5,10-Methylenetetrahydrofolate + Glycine + H2O <=> Tetrahydrofolate + L-Serine (R00945, EC 2.1.2.1). Catalysed by glycine hydroxymethyltransferase: Natpe_2511.
L-Serine => Pyruvate. L-Serine <=> Pyruvate + Ammonia (R00220, EC 4.3.1.19). Catalysed by threonine dehydratase: Natpe_0736, Natpe_0782.
Ectoine => N(alpha)-Acetyl-L-2,4-diaminobutyrate. Ectoine + H2O <=> N(alpha)-Acetyl-L-2,4-diaminobutyrate (R09800, EC 3.5.4.44). Catalysed by ectoine hydrolase: Natpe_0777.
L-Cystathionine <=> L-Cysteine. L-Cystathionine + H2O <=> L-Cysteine + Ammonia + 2-Oxobutanoate (R01001, EC 4.4.1.1). Catalysed by cystathionine gamma-lyase: Natpe_1414.
L-2,4-Diaminobutanoate => 1,3-Diaminopropane. L-2,4-Diaminobutanoate <=> 1,3-Diaminopropane + CO2 (R07650, EC 4.1.1.86). Catalysed by L-2,4-diaminobutyrate decarboxylase: Natpe_3763.
5-Hydroxyectoine <=> (2S,3S)-2-Acetamido-3-hydroxy-4-aminobutyrate. 5-Hydroxyectoine + H2O <=> (2S,3S)-2-Acetamido-3-hydroxy-4-aminobutyrate (R13638, EC 3.5.4.44). Catalysed by ectoine hydrolase: Natpe_0777.
L-Threonine <=> Glycine. L-Threonine <=> Glycine + Acetaldehyde (R00751, EC 4.1.2.48). Catalysed by threonine aldolase: Natpe_3702.
Glycine <=> Glyoxylate. Glycine + 2-Oxoglutarate <=> Glyoxylate + L-Glutamate (R00372, EC 2.6.1.44). Catalysed by alanine-glyoxylate transaminase / serine-glyoxylate transaminase / serine-pyruvate transaminase: Natpe_2267.
Glycine <=> L-Allothreonine. L-Allothreonine <=> Glycine + Acetaldehyde (R06171, EC 4.1.2.48). Catalysed by threonine aldolase: Natpe_3702.
L-Threonine => 2-Oxobutanoate. L-Threonine <=> 2-Oxobutanoate + Ammonia (R00996, EC 4.3.1.19). Catalysed by threonine dehydratase: Natpe_0736, Natpe_0782.
L-Serine <=> Hydroxypyruvate. L-Serine + Pyruvate <=> Hydroxypyruvate + L-Alanine (R00585, EC 2.6.1.51). Catalysed by alanine-glyoxylate transaminase / serine-glyoxylate transaminase / serine-pyruvate transaminase: Natpe_2267.
L-Serine <=> Glycine. L-Serine + Glyoxylate <=> Hydroxypyruvate + Glycine (R00588, EC 2.6.1.45). Catalysed by alanine-glyoxylate transaminase / serine-glyoxylate transaminase / serine-pyruvate transaminase: Natpe_2267.
L-Serine => L-Tryptophan. L-Serine + Indoleglycerol phosphate <=> L-Tryptophan + D-Glyceraldehyde 3-phosphate + H2O (R02722, EC 4.2.1.20). Catalysed by tryptophan synthase alpha chain: Natpe_3296; tryptophan synthase beta chain: Natpe_0486, Natpe_3295.
D-Glycerate => 2-Phospho-D-glycerate. D-Glycerate + ATP <=> 2-Phospho-D-glycerate + ADP (R08572, EC 2.7.1.165). Catalysed by glycerate 2-kinase: Natpe_3209.
2-Phospho-D-glycerate <=> 3-Phospho-D-glycerate (R01518, EC 5.4.2.12). Catalysed by 2,3-bisphosphoglycerate-independent phosphoglycerate mutase: Natpe_3110.

Compounds on the reference map, across all species
CO2; Ammonia; Pyruvate; Glycine; Glyoxylate; L-Aspartate; L-Serine; L-Tryptophan; L-Cysteine; Tetrahydrofolate; 2-Oxobutanoate; Choline; 5,10-Methylenetetrahydrofolate; Hydroxypyruvate; L-Threonine; 3-Phospho-D-glycerate; Sarcosine; D-Glycerate; L-Homoserine; Creatine; 5-Aminolevulinate; L-Aspartate 4-semialdehyde; Methylglyoxal; Betaine aldehyde; Guanidinoacetate; 2-Phospho-D-glycerate; Betaine; D-Serine; 1,3-Diaminopropane; O-Phospho-L-serine; N,N-Dimethylglycine; O-Phospho-L-homoserine; [Protein]-S8-aminomethyldihydrolipoyllysine; Aminoacetone; Lipoylprotein; L-Cystathionine; Phosphatidylserine; Dihydrolipoylprotein; 4-Phospho-L-aspartate; (R)-1-Aminopropan-2-ol; 3-Phosphonooxypyruvate; L-2,4-Diaminobutanoate; L-2-Amino-3-oxobutanoic acid; L-Allothreonine; Ectoine; N(gamma)-Acetyldiaminobutyrate; 5-Hydroxyectoine; N(alpha)-Acetyl-L-2,4-diaminobutyrate

Modules complete in this genome
Threonine biosynthesis, aspartate => homoserine => threonine (M00018)
Glycine cleavage system (M00621)

Related pathways
Glycolysis / Gluconeogenesis; Citrate cycle (TCA cycle); Purine metabolism; Alanine, aspartate and glutamate metabolism; Cysteine and methionine metabolism; Valine, leucine and isoleucine biosynthesis; Lysine biosynthesis; Arginine and proline metabolism; Cyanoamino acid metabolism; D-Amino acid metabolism; Glycerophospholipid metabolism; Pyruvate metabolism; Glyoxylate and dicarboxylate metabolism; Propanoate metabolism; Methane metabolism; Porphyrin metabolism; Sulfur metabolism
